Poly-(R)-3-hydroxybutanoate biosynthesis in Priestia megaterium NBRC 15308 = ATCC 14581

Class: Biopolymer metabolism. Proteins placed by automatic annotation (unreviewed entries).

Member. Genes: phaC (BG04_3531, A0A0B6AHH5)
  (3R)-3-hydroxybutanoyl-CoA + [(3R)-hydroxybutanoate](n) = [(3R)-hydroxybutanoate](n+1) + CoA [RHEA:15405]
